cysteine biosynthesis I

Organism: Yersinia pestis CO92
Source: YPES214092Cyc 21.5 (computationally predicted pathway/genome database)

Identifier: CYSTSYN-PWY
Pathway class: L-cysteine Biosynthesis
Part of: superpathway of sulfate assimilation and cysteine biosynthesis
Linked pathways: L-serine -> serine biosynthesis
Evidence: computational

Steps:
1. L-serine + acetyl-CoA => O-acetyl-L-serine + coenzyme A (EC 2.3.1.30; SERINE-O-ACETTRAN-RXN)
   enzyme: serine acetyltransferase, encoded by cysE (YPO0070)
2. O-acetyl-L-serine + hydrogen sulfide => H+ + L-cysteine + acetate (EC 2.5.1.47; ACSERLY-RXN)
   enzyme: cysteine synthase A, encoded by cysK (YPO2992)
   enzyme: cysteine synthase B, encoded by cysM (YPO3011)

Genes (3): cysE, cysK, cysM
